# Protein modification > lipidation > glycophosphatidylinositol (GPI) anchor addition > GPI pre-assembly > phosphodiesterase (PIG-O)

Organism: Hordeum vulgare
Source: MapMan bin assignment (PLAZA 5.0)

Genes assigned to this bin (1):
- Horvu_MOREX_5H01G152400

Identifier: 18.3.4.1.8
Parent bin: Protein modification > lipidation > glycophosphatidylinositol (GPI) anchor addition > GPI pre-assembly
